Clusters of the STRING functional association network
Organism: Lactuca sativa

Mixed, incl. Secretory granule, and Histone H3-K9 dimethylation: LSAT_8X139620, LSAT_4X110201, LSAT_7X46021, LSAT_3X3661, LSAT_3X132021, LSAT_8X11660, LSAT_2X72140, LSAT_1X8221, LSAT_1X3000, LSAT_4X180501, LSAT_6X15721, LSAT_6X15701
Mixed, incl. Secretory granule, and Myosin II binding: LSAT_4X110201, LSAT_8X11660, LSAT_2X72140, LSAT_1X8221, LSAT_1X3000, LSAT_4X180501
Retrograde transport at the Trans-Golgi-Network, and Conserved oligomeric Golgi complex, subunit 3: LSAT_9X52061, LSAT_6X42101, LSAT_8X87740, LSAT_7X3220, LSAT_4X115641, LSAT_6X51140, LSAT_2X26321, LSAT_6X32781, LSAT_4X49241, LSAT_3X17681, LSAT_5X93841, LSAT_5X92440, LSAT_9X9281, LSAT_0X25080, LSAT_4X41841, LSAT_1X35460, LSAT_4X73880, LSAT_4X76761, LSAT_5X77500, LSAT_3X133361, LSAT_5X122700, LSAT_1X58860, LSAT_2X18300, LSAT_1X72181, LSAT_4X28660, LSAT_9X124460, LSAT_5X48640, LSAT_2X35921, LSAT_6X109860, LSAT_2X79640, LSAT_7X7561, LSAT_2X25021, LSAT_2X99000, LSAT_6X88940, LSAT_8X142320, LSAT_2X82101, LSAT_9X116960, LSAT_5X30641, LSAT_7X30301, LSAT_6X63001, LSAT_7X61260, LSAT_7X35621, LSAT_2X6481, LSAT_9X48260
Golgi transport complex, and COG4 transport protein: LSAT_9X52061, LSAT_6X51140, LSAT_6X32781, LSAT_4X49241, LSAT_3X17681, LSAT_5X93841, LSAT_5X92440, LSAT_9X9281, LSAT_4X41841, LSAT_4X73880, LSAT_4X76761, LSAT_5X77500, LSAT_5X122700, LSAT_1X58860, LSAT_2X18300, LSAT_4X28660, LSAT_9X124460, LSAT_5X48640, LSAT_2X35921, LSAT_2X25021, LSAT_8X142320, LSAT_2X82101, LSAT_7X30301, LSAT_6X63001, LSAT_7X61260, LSAT_9X48260
Golgi transport complex, and COG4 transport protein: LSAT_9X52061, LSAT_6X51140, LSAT_3X17681, LSAT_5X93841, LSAT_5X92440, LSAT_4X41841, LSAT_4X73880, LSAT_4X76761, LSAT_5X77500, LSAT_1X58860, LSAT_2X18300, LSAT_4X28660, LSAT_9X124460, LSAT_2X35921, LSAT_2X25021, LSAT_8X142320, LSAT_2X82101, LSAT_7X30301, LSAT_9X48260
Golgi transport complex: LSAT_9X52061, LSAT_6X51140, LSAT_3X17681, LSAT_5X92440, LSAT_4X41841, LSAT_4X73880, LSAT_4X76761, LSAT_1X58860, LSAT_2X18300, LSAT_4X28660, LSAT_9X124460, LSAT_8X142320, LSAT_7X30301
Golgi transport complex: LSAT_9X52061, LSAT_4X76761, LSAT_1X58860, LSAT_9X124460, LSAT_8X142320
Guanyl-nucleotide exchange factor complex, and ADP-ribosylation factor family: LSAT_6X32781, LSAT_4X49241, LSAT_9X9281, LSAT_5X122700, LSAT_5X48640
GARP complex, and Syndetin: LSAT_6X42101, LSAT_8X87740, LSAT_4X115641, LSAT_0X25080, LSAT_1X35460, LSAT_3X133361, LSAT_6X109860, LSAT_2X79640, LSAT_7X7561, LSAT_2X99000, LSAT_6X88940, LSAT_9X116960, LSAT_7X35621, LSAT_2X6481
GARP complex: LSAT_1X35460, LSAT_3X133361, LSAT_6X109860, LSAT_2X79640, LSAT_2X99000
EARP complex, and GARP complex: LSAT_6X42101, LSAT_4X115641, LSAT_0X25080, LSAT_6X88940, LSAT_2X6481
Mixed, incl. Rab subfamily of small GTPases, and Prenylation: LSAT_5X56401, LSAT_4X141241, LSAT_5X168581, LSAT_1X70440, LSAT_9X67980, LSAT_4X51540, LSAT_6X28421, LSAT_9X99920, LSAT_9X99900, LSAT_6X29461, LSAT_1X51321, LSAT_0X31780, LSAT_2X127061, LSAT_9X103180, LSAT_4X135940, LSAT_2X115101, LSAT_9X121020, LSAT_6X32460, LSAT_5X2920, LSAT_5X2940, LSAT_2X70621, LSAT_4X184541, LSAT_6X900, LSAT_5X104720, LSAT_7X110060, LSAT_2X42301, LSAT_2X86181, LSAT_9X18521, LSAT_4X63440, LSAT_0X5121, LSAT_4X1480, LSAT_2X66981, LSAT_8X24860, LSAT_2X104220, LSAT_2X71900, LSAT_8X20761, LSAT_8X18500, LSAT_5X109740, LSAT_5X121541, LSAT_8X23200, LSAT_2X73361, LSAT_8X77601, LSAT_3X16060, LSAT_3X58200, LSAT_6X97301, LSAT_9X68561, LSAT_1X77261, LSAT_4X136941, LSAT_6X106460, LSAT_5X36560, LSAT_4X62400, LSAT_2X19161, LSAT_7X98920, LSAT_7X75481
Rab subfamily of small GTPases, and Prenylation: LSAT_5X56401, LSAT_4X141241, LSAT_5X168581, LSAT_9X67980, LSAT_4X51540, LSAT_6X29461, LSAT_1X51321, LSAT_0X31780, LSAT_2X127061, LSAT_9X103180, LSAT_2X115101, LSAT_9X121020, LSAT_6X32460, LSAT_2X70621, LSAT_4X184541, LSAT_6X900, LSAT_5X104720, LSAT_2X42301, LSAT_2X86181, LSAT_4X63440, LSAT_0X5121, LSAT_4X1480, LSAT_2X66981, LSAT_8X24860, LSAT_2X104220, LSAT_2X71900, LSAT_8X20761, LSAT_5X109740, LSAT_5X121541, LSAT_8X23200, LSAT_2X73361, LSAT_8X77601, LSAT_3X16060, LSAT_3X58200, LSAT_9X68561, LSAT_1X77261, LSAT_4X136941, LSAT_6X106460, LSAT_5X36560, LSAT_4X62400, LSAT_2X19161, LSAT_7X98920, LSAT_7X75481
RAB geranylgeranylation: LSAT_5X56401, LSAT_4X141241, LSAT_6X29461, LSAT_1X51321, LSAT_0X31780, LSAT_2X127061, LSAT_9X103180, LSAT_9X121020, LSAT_6X32460, LSAT_2X70621, LSAT_4X184541, LSAT_6X900, LSAT_5X104720, LSAT_2X42301, LSAT_2X86181, LSAT_0X5121, LSAT_4X1480, LSAT_2X66981, LSAT_8X24860, LSAT_8X20761, LSAT_5X109740, LSAT_5X121541, LSAT_2X73361, LSAT_8X77601, LSAT_3X16060, LSAT_3X58200, LSAT_9X68561, LSAT_1X77261, LSAT_6X106460, LSAT_5X36560, LSAT_2X19161, LSAT_7X98920, LSAT_7X75481
Mixed, incl. Prenylation, and Rab GDI protein: LSAT_5X56401, LSAT_4X141241, LSAT_6X29461, LSAT_1X51321, LSAT_2X127061, LSAT_9X103180, LSAT_9X121020, LSAT_2X70621, LSAT_4X184541, LSAT_6X900, LSAT_2X42301, LSAT_2X86181, LSAT_0X5121, LSAT_4X1480, LSAT_2X66981, LSAT_8X24860, LSAT_8X20761, LSAT_5X109740, LSAT_5X121541, LSAT_2X73361, LSAT_3X16060, LSAT_3X58200, LSAT_9X68561, LSAT_1X77261, LSAT_6X106460, LSAT_5X36560, LSAT_2X19161, LSAT_7X98920
Mixed, incl. Prenylation, and Rab GDI protein: LSAT_5X56401, LSAT_4X141241, LSAT_6X29461, LSAT_1X51321, LSAT_2X70621, LSAT_4X184541, LSAT_6X900, LSAT_2X42301, LSAT_0X5121, LSAT_4X1480, LSAT_2X66981, LSAT_8X24860, LSAT_8X20761, LSAT_5X109740, LSAT_5X121541, LSAT_2X73361, LSAT_3X58200, LSAT_9X68561, LSAT_1X77261, LSAT_6X106460, LSAT_5X36560, LSAT_2X19161, LSAT_7X98920
Mixed, incl. Prenylation, and Rab GDI protein: LSAT_5X56401, LSAT_4X141241, LSAT_6X29461, LSAT_2X70621, LSAT_6X900, LSAT_2X42301, LSAT_0X5121, LSAT_4X1480, LSAT_2X66981, LSAT_8X24860, LSAT_8X20761, LSAT_5X109740, LSAT_2X73361, LSAT_3X58200, LSAT_9X68561, LSAT_1X77261, LSAT_6X106460, LSAT_5X36560
Mixed, incl. Rab geranylgeranyltransferase activity, and Rab GDI protein: LSAT_6X29461, LSAT_6X900, LSAT_2X42301, LSAT_4X1480, LSAT_2X66981, LSAT_8X20761, LSAT_2X73361, LSAT_9X68561, LSAT_1X77261, LSAT_6X106460
Rab geranylgeranyltransferase activity, and Myb-like DNA-binding domain: LSAT_6X29461, LSAT_6X900, LSAT_4X1480, LSAT_2X73361, LSAT_6X106460
Mixed, incl. Pre-rRNA-processing protein TSR2, and Protein Hgh1: LSAT_8X52820, LSAT_8X87641, LSAT_1X51381, LSAT_5X143521, LSAT_5X90221, LSAT_9X43060, LSAT_1X56180, LSAT_2X115920, LSAT_2X67761, LSAT_6X26220, LSAT_4X8681
Mixed, incl. Protein Hgh1, and Pre-rRNA-processing protein TSR2: LSAT_8X52820, LSAT_5X90221, LSAT_2X115920, LSAT_6X26220, LSAT_4X8681
VPS9 domain, and Endocytic vesicle: LSAT_9X67980, LSAT_2X115101, LSAT_2X104220, LSAT_2X71900, LSAT_4X136941
Rab3GAP catalytic subunit, and COPI-independent Golgi-to-ER retrograde traffic: LSAT_1X70440, LSAT_6X28421, LSAT_9X99920, LSAT_9X99900, LSAT_4X135940, LSAT_5X2920, LSAT_5X2940, LSAT_7X110060, LSAT_9X18521, LSAT_8X18500, LSAT_6X97301
Rab3GAP catalytic subunit, conserved domain, and COPI-independent Golgi-to-ER retrograde traffic: LSAT_9X99920, LSAT_9X99900, LSAT_4X135940, LSAT_5X2920, LSAT_9X18521, LSAT_8X18500
HOPS complex, and Vacuolar fusion protein Mon1: LSAT_6X42140, LSAT_6X45780, LSAT_9X104540, LSAT_0X5460, LSAT_8X31621, LSAT_7X69840, LSAT_2X33981, LSAT_9X102961, LSAT_9X90020, LSAT_2X36800, LSAT_1X64201, LSAT_3X76401, LSAT_2X122321, LSAT_6X107780, LSAT_9X43500, LSAT_9X70141, LSAT_8X13240, LSAT_7X90420, LSAT_8X105180, LSAT_6X80301, LSAT_1X120320, LSAT_4X23420, LSAT_8X84700, LSAT_1X55860, LSAT_3X39980, LSAT_8X29480, LSAT_3X97321, LSAT_5X109060, LSAT_4X152080, LSAT_2X4101, LSAT_4X94880, LSAT_8X136521, LSAT_8X31680, LSAT_9X107141, LSAT_6X36500, LSAT_6X39960, LSAT_9X81860, LSAT_1X123601, LSAT_8X143621, LSAT_3X43021, LSAT_3X140700, LSAT_2X121941, LSAT_2X83340, LSAT_8X98160, LSAT_2X100120, LSAT_8X146460, LSAT_2X51260, LSAT_4X38401
HOPS complex, and Vacuolar fusion protein Mon1: LSAT_6X42140, LSAT_6X45780, LSAT_9X104540, LSAT_0X5460, LSAT_8X31621, LSAT_7X69840, LSAT_9X102961, LSAT_9X90020, LSAT_1X64201, LSAT_3X76401, LSAT_2X122321, LSAT_6X107780, LSAT_9X70141, LSAT_8X13240, LSAT_7X90420, LSAT_8X105180, LSAT_1X120320, LSAT_4X23420, LSAT_8X84700, LSAT_1X55860, LSAT_3X39980, LSAT_8X29480, LSAT_3X97321, LSAT_5X109060, LSAT_4X152080, LSAT_2X4101, LSAT_8X136521, LSAT_8X31680, LSAT_9X107141, LSAT_6X36500, LSAT_6X39960, LSAT_9X81860, LSAT_1X123601, LSAT_8X143621, LSAT_3X43021, LSAT_3X140700, LSAT_2X121941, LSAT_2X83340, LSAT_8X98160, LSAT_2X100120, LSAT_8X146460, LSAT_4X38401
HOPS complex, and Mon1-Ccz1 complex: LSAT_6X42140, LSAT_9X104540, LSAT_0X5460, LSAT_8X31621, LSAT_7X69840, LSAT_9X102961, LSAT_9X90020, LSAT_1X64201, LSAT_3X76401, LSAT_2X122321, LSAT_9X70141, LSAT_8X13240, LSAT_7X90420, LSAT_8X105180, LSAT_4X23420, LSAT_8X84700, LSAT_3X39980, LSAT_8X29480, LSAT_3X97321, LSAT_5X109060, LSAT_4X152080, LSAT_2X4101, LSAT_8X31680, LSAT_9X107141, LSAT_6X36500, LSAT_6X39960, LSAT_9X81860, LSAT_1X123601, LSAT_8X143621, LSAT_3X43021, LSAT_3X140700, LSAT_2X121941, LSAT_2X83340, LSAT_8X98160, LSAT_2X100120, LSAT_8X146460, LSAT_4X38401
HOPS complex, and Mon1-Ccz1 complex: LSAT_6X42140, LSAT_9X104540, LSAT_0X5460, LSAT_8X31621, LSAT_7X69840, LSAT_9X90020, LSAT_1X64201, LSAT_3X76401, LSAT_2X122321, LSAT_9X70141, LSAT_8X13240, LSAT_7X90420, LSAT_8X105180, LSAT_4X23420, LSAT_8X84700, LSAT_3X39980, LSAT_8X29480, LSAT_3X97321, LSAT_5X109060, LSAT_4X152080, LSAT_2X4101, LSAT_8X31680, LSAT_9X107141, LSAT_6X36500, LSAT_6X39960, LSAT_1X123601, LSAT_8X143621, LSAT_3X43021, LSAT_3X140700, LSAT_2X121941, LSAT_8X146460, LSAT_4X38401
HOPS complex: LSAT_6X42140, LSAT_9X104540, LSAT_0X5460, LSAT_9X90020, LSAT_3X76401, LSAT_9X70141, LSAT_8X13240, LSAT_7X90420, LSAT_8X105180, LSAT_8X84700, LSAT_3X39980, LSAT_3X97321, LSAT_5X109060, LSAT_4X152080, LSAT_2X4101, LSAT_8X31680, LSAT_9X107141, LSAT_3X140700, LSAT_8X146460, LSAT_4X38401
HOPS complex: LSAT_6X42140, LSAT_9X104540, LSAT_0X5460, LSAT_9X90020, LSAT_9X70141, LSAT_7X90420, LSAT_3X39980, LSAT_3X97321, LSAT_5X109060, LSAT_4X152080, LSAT_2X4101, LSAT_8X31680, LSAT_9X107141, LSAT_3X140700, LSAT_4X38401
Region in Clathrin and VPS, and Vacuolar protein sorting-associated protein Vps41/Vps8: LSAT_6X42140, LSAT_9X104540, LSAT_0X5460, LSAT_9X90020, LSAT_9X70141, LSAT_7X90420, LSAT_3X39980, LSAT_4X152080, LSAT_3X140700, LSAT_4X38401
Region in Clathrin and VPS, and Vacuolar protein sorting-associated protein Vps41/Vps8: LSAT_6X42140, LSAT_9X90020, LSAT_9X70141, LSAT_3X39980, LSAT_4X38401
Mon1-Ccz1 complex, and Vacuolar fusion protein Mon1: LSAT_8X31621, LSAT_7X69840, LSAT_1X64201, LSAT_2X122321, LSAT_4X23420, LSAT_8X29480, LSAT_6X36500, LSAT_6X39960, LSAT_1X123601, LSAT_8X143621, LSAT_3X43021, LSAT_2X121941
Vacuolar fusion protein Ccz1, and Vacuolar fusion protein Mon1: LSAT_8X31621, LSAT_7X69840, LSAT_1X64201, LSAT_8X143621, LSAT_3X43021, LSAT_2X121941
Wax synthase, and Synaptobrevin: LSAT_9X90861, LSAT_4X118920, LSAT_5X2860, LSAT_5X1000, LSAT_5X74480, LSAT_1X10941, LSAT_9X12601, LSAT_7X42361, LSAT_2X44560, LSAT_9X12041, LSAT_3X80100, LSAT_2X59321, LSAT_0X27180, LSAT_1X72260, LSAT_5X30141, LSAT_7X6521, LSAT_8X90080, LSAT_6X38481, LSAT_4X62300, LSAT_4X61981, LSAT_4X62001
Synaptobrevin, and Wax synthase: LSAT_9X90861, LSAT_5X1000, LSAT_9X12601, LSAT_7X42361, LSAT_9X12041, LSAT_3X80100, LSAT_2X59321, LSAT_5X30141, LSAT_7X6521, LSAT_8X90080, LSAT_6X38481, LSAT_4X62001
ADP-ribosylation factor GTPase-activating protein AGD14-like, and Synaptobrevin: LSAT_5X1000, LSAT_7X42361, LSAT_3X80100, LSAT_5X30141, LSAT_8X90080, LSAT_6X38481
Wax synthase, and Regulation of telomere maintenance: LSAT_4X118920, LSAT_5X74480, LSAT_1X10941, LSAT_0X27180, LSAT_4X61981
Exocyst: LSAT_6X35461, LSAT_7X71861, LSAT_0X3521, LSAT_7X3960, LSAT_7X2420, LSAT_5X190920, LSAT_5X157741, LSAT_1X46441, LSAT_8X141481, LSAT_8X147260, LSAT_6X72960, LSAT_2X39901, LSAT_2X113061, LSAT_9X22100, LSAT_7X25041, LSAT_5X13681, LSAT_7X51480, LSAT_9X29220, LSAT_9X119580, LSAT_4X74141, LSAT_9X14701, LSAT_1X19460, LSAT_1X18121, LSAT_8X140341, LSAT_4X92560, LSAT_8X160721, LSAT_5X167281, LSAT_4X122980, LSAT_4X122960, LSAT_4X172461, LSAT_6X10260, LSAT_1X73260, LSAT_4X80320, LSAT_6X100921, LSAT_3X97401, LSAT_1X24441, LSAT_2X115581, LSAT_2X111280, LSAT_8X163860, LSAT_8X163840, LSAT_4X4660, LSAT_4X5840, LSAT_5X137500, LSAT_5X135860, LSAT_9X15621, LSAT_5X62221, LSAT_4X88620, LSAT_8X21741, LSAT_7X29500, LSAT_9X51101, LSAT_3X138540, LSAT_8X117740, LSAT_2X49900, LSAT_5X174161, LSAT_1X37860, LSAT_6X63420, LSAT_9X5481, LSAT_8X73920, LSAT_3X53181
Exocyst: LSAT_6X35461, LSAT_7X71861, LSAT_0X3521, LSAT_7X3960, LSAT_7X2420, LSAT_5X190920, LSAT_5X157741, LSAT_1X46441, LSAT_8X141481, LSAT_8X147260, LSAT_6X72960, LSAT_2X39901, LSAT_2X113061, LSAT_7X25041, LSAT_5X13681, LSAT_7X51480, LSAT_9X29220, LSAT_4X74141, LSAT_9X14701, LSAT_1X19460, LSAT_1X18121, LSAT_8X140341, LSAT_4X92560, LSAT_8X160721, LSAT_5X167281, LSAT_4X122980, LSAT_4X122960, LSAT_4X172461, LSAT_1X73260, LSAT_4X80320, LSAT_6X100921, LSAT_3X97401, LSAT_1X24441, LSAT_2X115581, LSAT_2X111280, LSAT_8X163860, LSAT_8X163840, LSAT_4X4660, LSAT_4X5840, LSAT_5X137500, LSAT_5X135860, LSAT_5X62221, LSAT_4X88620, LSAT_8X21741, LSAT_7X29500, LSAT_9X51101, LSAT_3X138540, LSAT_8X117740, LSAT_2X49900, LSAT_5X174161, LSAT_1X37860, LSAT_6X63420, LSAT_9X5481, LSAT_3X53181
